Predicted complex ANXA3-C1QC-ST6GALNAC6
Organism: Homo sapiens
Complex Portal accession: CPX-20269

Components:
C1QC (Complement C1q subcomponent subunit C, UniProt P02747)
ANXA3 (Annexin A3, UniProt P12429)
ST6GALNAC6 (Alpha-N-acetylgalactosaminide alpha-2,6-sialyltransferase 6, UniProt Q969X2)

hu.MAP: huMAP3_14481.1
Evidence: machine learning method evidence used in automatic assertion (ECO:0008004)